Pathway: Vitamin B6 metabolism - Ruficoccus sp. ZRK36
KEGG pathway rufi00750
Organism: Ruficoccus sp. ZRK36 (Prokaryotes > Bacteria > Verrucomicrobiota > Ruficoccus)
Projected from a reference pathway through KEGG orthologs, so not all of it need apply to this organism.
Only part of this genome's gene assignments is listed here.
Class: Metabolism > Metabolism of cofactors and vitamins

Reactions
- O-Phospho-4-hydroxy-L-threonine => 2-Amino-3-oxo-4-phosphonooxybutyrate. O-Phospho-4-hydroxy-L-threonine + NAD+ <=> 2-Amino-3-oxo-4-phosphonooxybutyrate + NADH + H+ (R05681, EC 1.1.1.262). Catalysed by 4-hydroxythreonine-4-phosphate dehydrogenase: pdxA (K0V07_05105).
- 2-Amino-3-oxo-4-phosphonooxybutyrate => 3-Amino-2-oxopropyl phosphate. 2-Amino-3-oxo-4-phosphonooxybutyrate <=> 3-Amino-2-oxopropyl phosphate + CO2 (R07406, EC 1.1.1.262). Catalysed by 4-hydroxythreonine-4-phosphate dehydrogenase: pdxA.
- Pyridoxine phosphate => Pyridoxal phosphate. Pyridoxine phosphate + Oxygen <=> Hydrogen peroxide + Pyridoxal phosphate (R00278, EC 1.4.3.5). Catalysed by pyridoxamine 5'-phosphate oxidase: pdxH (K0V07_01720).
- O-Phospho-4-hydroxy-L-threonine => 4-Hydroxy-L-threonine. O-Phospho-4-hydroxy-L-threonine + H2O <=> 4-Hydroxy-L-threonine + Orthophosphate (R05086, EC 4.2.3.1). Catalysed by threonine synthase: thrC (K0V07_14165).
- Pyridoxine <=> Pyridoxal. Pyridoxine + Oxygen <=> Pyridoxal + Hydrogen peroxide (R01711, EC 1.4.3.5). Catalysed by pyridoxamine 5'-phosphate oxidase: pdxH.
- Pyridoxamine phosphate => Pyridoxal phosphate. Pyridoxamine phosphate + H2O + Oxygen <=> Pyridoxal phosphate + Ammonia + Hydrogen peroxide (R00277, EC 1.4.3.5). Catalysed by pyridoxamine 5'-phosphate oxidase: pdxH.
- Pyridoxamine <=> Pyridoxal. Pyridoxamine + H2O + Oxygen <=> Pyridoxal + Ammonia + Hydrogen peroxide (R01710, EC 1.4.3.5). Catalysed by pyridoxamine 5'-phosphate oxidase: pdxH.
